Organism: Pseudooceanicola atlanticus. Proteins placed by automatic annotation (unreviewed entries).

Member: 3-hydroxyacyl-CoA dehydrogenase (EC 1.1.1.35). Genes: ATO9_10530 (A0A0A0EDQ4), ATO9_09520 (A0A0A0EEW7), ATO9_00905 (A0A0A0EI61), ATO9_00230 (A0A0A0ELC8)
  a (3S)-3-hydroxyacyl-CoA + NAD(+) = a 3-oxoacyl-CoA + NADH + H(+) [RHEA:22432]
Other members. Genes: ATO9_04715 (A0A0A0EJN5)

Pathway: fatty acid beta-oxidation (lipid metabolism) in Pseudooceanicola atlanticus.
